Styrene degradation - Streptomyces rectiverticillatus
KEGG pathway srk00643
Organism: Streptomyces rectiverticillatus (Prokaryotes > Bacteria > Actinomycetota > Streptomyces)
Derived from the reference map by orthology, which does not show that the pathway is active here.
Class: Metabolism > Xenobiotics biodegradation and metabolism

Reactions:
- Homogentisate => 4-Maleylacetoacetate. Homogentisate + Oxygen <=> 4-Maleylacetoacetate (R02519, EC 1.13.11.5). Catalysed by homogentisate 1,2-dioxygenase: hmgA (FGW37_07030).
- 4-Fumarylacetoacetate => Fumarate + Acetoacetate. Acetoacetate + Fumarate <=> 4-Fumarylacetoacetate + H2O (R01364, EC 3.7.1.2). Catalysed by fumarylacetoacetase: fahA (FGW37_14550).
- Acrylamide => Acrylic acid. Acrylic acid + Ammonia <=> Acrylamide + H2O (R05551, EC 3.5.1.4). Catalysed by amidase: FGW37_06995, FGW37_20300, FGW37_32285.
- 2-Phenylacetamide => Phenylacetic acid. 2-Phenylacetamide + H2O <=> Phenylacetic acid + Ammonia (R02540, EC 3.5.1.4). Catalysed by amidase: FGW37_06995, FGW37_20300, FGW37_32285.

Compounds on the reference map, across all species:
Fumarate; Acetoacetate; (S)-Lactate; Acrylic acid; Homogentisate; 2-Hydroxy-2,4-pentadienoate; Phenylacetaldehyde; Lactoyl-CoA; Propenoyl-CoA; 4-Maleylacetoacetate; 4-Fumarylacetoacetate; Acrylamide; Acrylonitrile; 2-Phenylacetamide; 3-Hydroxyphenylacetate; 2-Hydroxyphenylacetate; Styrene; Styrene-cis-2,3-dihydrodiol; 3-Vinylcatechol; Phenylacetic acid; 2-Hydroxy-6-oxoocta-2,4,7-trienoate; Phenylacetonitrile; (Z)-Phenylacetaldehyde oxime; (S)-2-Phenyloxirane

Related pathways:
- Citrate cycle (TCA cycle); Phenylalanine metabolism; Benzoate degradation; Pyruvate metabolism; Propanoate metabolism
